Coenzyme A biosynthesis in Phreatobacter oligotrophus

Class: Cofactor biosynthesis. Proteins placed by automatic annotation (unreviewed entries).

Sub-pathway: CoA from (R)-pantothenate
Step 1 of 5: pantothenate kinase (EC 2.7.1.33). Genes: coaA (C8P69_10325, A0A2T4ZDZ0)
  (R)-pantothenate + ATP = (R)-4'-phosphopantothenate + ADP + H(+) [RHEA:16373]
Step 3 of 5: phosphopantothenoylcysteine decarboxylase (EC 4.1.1.36); phosphopantothenate--cysteine ligase (CTP) (EC 6.3.2.5). Genes: coaBC (C8P69_10389, A0A2T4ZE37)
  N-[(R)-4-phosphopantothenoyl]-L-cysteine + H(+) = (R)-4'-phosphopantetheine + CO2 [RHEA:16793]
  (R)-4'-phosphopantothenate + L-cysteine + CTP = N-[(R)-4-phosphopantothenoyl]-L-cysteine + CMP + diphosphate + H(+) [RHEA:19397]
Step 4 of 5: pantetheine-phosphate adenylyltransferase (EC 2.7.7.3). Genes: coaD (C8P69_10429, A0A2T4Z511)
  (R)-4'-phosphopantetheine + ATP + H(+) = 3'-dephospho-CoA + diphosphate [RHEA:19801]
Step 5 of 5: dephospho-CoA kinase (EC 2.7.1.24). Genes: coaE (C8P69_103406, A0A2T4ZEZ8)
  3'-dephospho-CoA + ATP = ADP + CoA + H(+) [RHEA:18245]
